MapMan bin: Photosynthesis > photophosphorylation > chlororespiration > NADH dehydrogenase-like (NDH) complex > lumen subcomplex L > component PnsL5
Species: Carpinus fangiana
Database: MapMan bin assignment (PLAZA 5.0)
Identifier: 1.1.8.1.4.5
Parent bin: Photosynthesis > photophosphorylation > chlororespiration > NADH dehydrogenase-like (NDH) complex > lumen subcomplex L

Genes assigned to this bin (1):
- Cfa009395
